Pathway: Riboflavin metabolism - Thermoleptolyngbya oregonensis
KEGG pathway tog00740
Organism: Thermoleptolyngbya oregonensis (Prokaryotes > Bacteria > Cyanobacteriota > Thermoleptolyngbya)
The steps and any description are KEGG's general ones. This genome's genes are matched to them by orthology.
Class: Metabolism > Metabolism of cofactors and vitamins

Riboflavin biosynthesis, plants and bacteria, GTP => riboflavin/FMN/FAD (module M00125, partly present):
Step 1: GTP => 2,5-Diamino-6-(5-phospho-D-ribosylamino)pyrimidin-4(3H)-one. GTP + 4 H2O <=> Formate + 2,5-Diamino-6-(5-phospho-D-ribosylamino)pyrimidin-4(3H)-one + 2 Orthophosphate (R00425, EC 3.5.4.25). Catalysed by 3,4-dihydroxy 2-butanone 4-phosphate synthase / GTP cyclohydrolase II: ribA (HNI00_19250).
Step 2: 2,5-Diamino-6-(5-phospho-D-ribosylamino)pyrimidin-4(3H)-one => 5-Amino-6-(5'-phosphoribosylamino)uracil. 2,5-Diamino-6-(5-phospho-D-ribosylamino)pyrimidin-4(3H)-one + H2O <=> 5-Amino-6-(5'-phosphoribosylamino)uracil + Ammonia (R03459, EC 3.5.4.26). Catalysed by diaminohydroxyphosphoribosylaminopyrimidine deaminase / 5-amino-6-(5-phosphoribosylamino)uracil reductase: ribD (HNI00_14515).
Step 3: 5-Amino-6-(5'-phosphoribosylamino)uracil => 5-Amino-6-(5'-phospho-D-ribitylamino)uracil. 5-Amino-6-(5'-phospho-D-ribitylamino)uracil + NADP+ <=> 5-Amino-6-(5'-phosphoribosylamino)uracil + NADPH + H+ (R03458, EC 1.1.1.193). Catalysed by diaminohydroxyphosphoribosylaminopyrimidine deaminase / 5-amino-6-(5-phosphoribosylamino)uracil reductase: ribD.
Step 4: 5-Amino-6-(5'-phospho-D-ribitylamino)uracil => 5-Amino-6-(1-D-ribitylamino)uracil. Reaction R07280. No gene is listed for this step.
Step 5: New starting compound: D-Ribulose 5-phosphate => L-3,4-Dihydroxybutan-2-one 4-phosphate. D-Ribulose 5-phosphate <=> L-3,4-Dihydroxybutan-2-one 4-phosphate + Formate (R07281, EC 4.1.99.12). Catalysed by 3,4-dihydroxy 2-butanone 4-phosphate synthase / GTP cyclohydrolase II: ribA.
Step 6: 5-Amino-6-(1-D-ribitylamino)uracil + L-3,4-Dihydroxybutan-2-one 4-phosphate => 6,7-Dimethyl-8-(D-ribityl)lumazine. 5-Amino-6-(1-D-ribitylamino)uracil + L-3,4-Dihydroxybutan-2-one 4-phosphate <=> 6,7-Dimethyl-8-(D-ribityl)lumazine + 2 H2O + Orthophosphate (R04457, EC 2.5.1.78). Catalysed by 6,7-dimethyl-8-ribityllumazine synthase: HNI00_02590.
Step 7: 6,7-Dimethyl-8-(D-ribityl)lumazine => Riboflavin. 2 6,7-Dimethyl-8-(D-ribityl)lumazine <=> Riboflavin + 5-Amino-6-(1-D-ribitylamino)uracil (R00066, EC 2.5.1.9). Catalysed by riboflavin synthase: HNI00_08730.
Step 8: Riboflavin => FMN. ATP + Riboflavin <=> ADP + FMN (R00549, EC 2.7.1.26). Catalysed by riboflavin kinase / FMN adenylyltransferase: HNI00_18735.
Step 9: FMN => FAD. ATP + FMN <=> Diphosphate + FAD (R00161, EC 2.7.7.2). Catalysed by riboflavin kinase / FMN adenylyltransferase: HNI00_18735.

Further reactions:
* Dimethylallyl phosphate + Reduced FMN => Prenylated FMNH2. Dimethylallyl phosphate + Reduced FMN <=> Prenylated FMNH2 + Orthophosphate (R11225, EC 2.5.1.129). Catalysed by flavin prenyltransferase: HNI00_11195.
* Dimethylallyl diphosphate => Dimethylallyl phosphate. Dimethylallyl diphosphate + H2O <=> Dimethylallyl phosphate + Orthophosphate (R12896, EC 3.6.1.-). Catalysed by ADP-ribose diphosphatase: HNI00_15120.
